Steroid biosynthesis - Legionella lansingensis
KEGG pathway llg00100
Organism: Legionella lansingensis (Prokaryotes > Bacteria > other Gammaproteobacteria > Legionella)
Derived from the reference map by orthology, which does not show that the pathway is active here.
Class: Metabolism > Lipid metabolism

Reactions:
- 5-Dehydroavenasterol <=> Isofucosterol (R07487, EC 1.3.1.21). Catalysed by 7-dehydrocholesterol reductase: DWF (44548918_01594).
- 5-Dehydroepisterol <=> 24-Methylenecholesterol (R07492, EC 1.3.1.21). Catalysed by 7-dehydrocholesterol reductase: DWF.
- 7-Dehydrocholesterol => Cholesterol. Cholesterol + NAD+ <=> 7-Dehydrocholesterol + NADH + H+ (R01451, EC 1.3.1.21). Catalysed by 7-dehydrocholesterol reductase: DWF.
- 7-Dehydrocholesterol => Cholesterol. Cholesterol + NADP+ <=> 7-Dehydrocholesterol + NADPH + H+ (R01456, EC 1.3.1.21). Catalysed by 7-dehydrocholesterol reductase: DWF.
